# Photosynthesis > photophosphorylation > photosystem I > PS-I complex > component PsaF

Organism: Trochodendron aralioides
Source: MapMan bin assignment (PLAZA 5.0)

Genes assigned to this bin (1):
- TAR626G0502

Identifier: 1.1.4.2.6
Parent bin: Photosynthesis > photophosphorylation > photosystem I > PS-I complex
